AMP biosynthesis via salvage pathway in Aeromicrobium choanae

Class: Purine metabolism. Proteins placed by automatic annotation (unreviewed entries).

Sub-pathway: AMP from ADP
Step 1 of 1: adenylate kinase (EC 2.7.4.3). Genes: adk (SAMN06295964_0976, A0A1T4YW88)
  AMP + ATP = 2 ADP [RHEA:12973]

Sub-pathway: AMP from adenine
Step 1 of 1: adenine phosphoribosyltransferase (EC 2.4.2.7). Genes: apt (SAMN06295964_2988, A0A1T4Z7X5)
  AMP + diphosphate = 5-phospho-alpha-D-ribose 1-diphosphate + adenine [RHEA:16609]
